Organism: Arachis ipaensis

Inferred computationally, by protein orthology, from the curated rice pathway; names of forms and residue numbers follow that pathway's proteins.

Steps (the source gives no order):

Step 1. trans-zeatin+UDP-D-glucose->trans-zeatin-9-N-glucoside+UDP
Reaction: trans-zeatin + UDP-Glc -> trans-zeatin-9-N-glucoside + UDP
Location: cytosol
Where:
  UDP-Glc = UDP-alpha-D-glucose(2-)
  trans-zeatin-9-N-glucoside = 9-(alpha-D-glucosyl)-trans-zeatin

Step 2. dihydrozeatin+UDP-D-glucose->dihydrozeatin-9-N-glucoside+UDP
Reaction: dihydrozeatin + UDP-Glc -> dihydrozeatin-9-N-glucoside + UDP
Location: cytosol
Where:
  dihydrozeatin-9-N-glucoside = 9-(alpha-D-glucosyl)dihydrozeatin

Step 3. isopentenyladenine+UDP-D-glucose->isopentenyladenine-9-N-glucoside+UDP
Reaction: isopentenyladenine + UDP-Glc -> isopentenyladenine-9-N-glucoside + UDP
Location: cytosol
Catalysed by: UDP glucosyltransferase, hexosyltransferase activity (EC 2.4.1)
Where:
  isopentenyladenine = N(6)-dimethylallyladenine
  isopentenyladenine-9-N-glucoside = 9-(alpha-D-glucosyl)-N(6)-isopentenyladenine
  UDP glucosyltransferase = any of Homologues of UDP-glucoronosyl and UDP-glucosyl transferase domain containing protein (LOC_OS07G13660.1), Homologues of UDP-glucoronosyl and UDP-glucosyl transferase (LOC_OS02G11640.1)
  Homologues of UDP-glucoronosyl and UDP-glucosyl transferase domain containing protein (LOC_OS07G13660.1) = any of Araip.KW3Z9, Araip.GIK38, Araip.AMY99, Araip.1ZF80, Araip.FS964
  Homologues of UDP-glucoronosyl and UDP-glucosyl transferase (LOC_OS02G11640.1) = any of Araip.CSX4W, Araip.HME3E, Araip.Z31DG, Araip.Q2NWU, Araip.0FY9Y, Araip.7IH30, Araip.Y2TM4, Araip.H41HP, Araip.KF9N2, Araip.CTQ17, Araip.V2JWX

Step 4. benzyladenine+UDP-D-glucose->benzyladenine-9-N-glucoside+UDP
Reaction: benzyladenine + UDP-Glc -> benzyladenine-9-N-glucoside + UDP
Location: cytosol
Where:
  benzyladenine = N-benzyladenine
  benzyladenine-9-N-glucoside = N-benzyl-9-(alpha-D-glucosyl)adenine

Step 5. kinetin+UDP-D-glucose->kinetin-9-N-glucoside+UDP
Reaction: kinetin + UDP-Glc -> kinetin-9-N-glucoside + UDP
Location: cytosol
Where:
  kinetin-9-N-glucoside = 9-(alpha-D-glucosyl)kinetin

Step 6. cis-zeatin+UDP-D-glucose->cis-zeatin-9-N-glucoside+UDP
Reaction: cis-zeatin + UDP-Glc -> cis-zeatin-9-N-glucoside + UDP
Location: cytosol
Where:
  cis-zeatin-9-N-glucoside = 9-(alpha-D-glucosyl)-cis-zeatin

Genes (16): Araip.0FY9Y, Araip.1ZF80, Araip.7IH30, Araip.AMY99, Araip.CSX4W, Araip.CTQ17, Araip.FS964, Araip.GIK38, Araip.H41HP, Araip.HME3E, Araip.KF9N2, Araip.KW3Z9, Araip.Q2NWU, Araip.V2JWX, Araip.Y2TM4, Araip.Z31DG

Name of the pathway: Cytokinins 9-N-glucoside biosynthesis
Plant Reactome R-AIP-1119375; GO: cytokinin biosynthetic process (GO:0009691)

Part of: Hormone signaling, transport, and metabolism